Cell cycle organisation > mitosis and meiosis > metaphase to anaphase transition > Anaphase-Promoting Complex/Cyclosome (APC/C)-dependent ubiquitination > regulatory protein (OSD1/UVI4)
Schrenkiella parvula, MapMan bin assignment (PLAZA 5.0)

Identifier: 13.3.3.1.5
Parent bin: Cell cycle organisation > mitosis and meiosis > metaphase to anaphase transition > Anaphase-Promoting Complex/Cyclosome (APC/C)-dependent ubiquitination

Genes assigned to this bin (2):
- Sp4g24440
- Sp5g04860
